# MAPK signaling pathway - fly - Bison bison bison (American bison)
KEGG pathway bbis04013
Organism: Bison bison bison (American bison) (Eukaryotes > Animals > Mammals > Artiodactyla)
The steps and any description are KEGG's general ones. This genome's genes are matched to them by orthology.
Class: Environmental Information Processing > Signal transduction

The mitogen-activated protein kinase (MAPK) signaling cascades that are highly conserved from yeast to mammals use protein phosphorylation to convey signals intracellularly, and play a crucial role in mitosis, apoptosis, motility and metabolism. In fruit fly, three major classes of MAPK pathways have been distinguished with little or no redundancy, including extracellular signal-regulated kinase (ERK) / Rolled, c-Jun N-terminal kinase (JNK) / Bsk, and p38 kinase. Signals from growth factors or mitogens are dominantly transduced by the ERK pathway, whereas the JNK and p38 pathways are activated mostly by environmental stresses. The MAPK signaling cascades are typically linked to regulation of gene expression, because transcription factors are often the targets of regulatory phosphorylation events.

[Interactions and regulation (reference wiring, genes placed by orthology)]
EGFR activates SHC1.
SHC1 activates SOS2/SOS1.
SOS2/SOS1 activates KRAS.
KRAS activates BRAF.
BRAF binds YWHAB group (YWHAB, YWHAQ, YWHAZ, 104990630 [YWHAB_Q_Z]).
BRAF phosphorylates MAP2K1.
MAP2K1 phosphorylates MAPK3/104995620 [ERK].
MAPK3/104995620 [ERK] inhibits TLE3 group (TLE3, TLE4, TLE1, TLE2, TLE6, 104996742 [GRO]) and ETV6 by phosphorylation.
MAPK3/104995620 [ERK] phosphorylates ETS1.
ETS1 induces expression of PROX1.
TLE3 group represses expression of NR2E1.
ETV6 represses expression of PROX1.
RASA1 inhibits KRAS.
ROS1 activates GRB2 and PTPN11/104996105 [PTPN11].
GRB2 activates SOS2/SOS1.
PTPN11/104996105 [PTPN11] activates GRB2.
SPRY2 inhibits GRB2.
SPRY2 activates RASA3.
RASA3 inhibits KRAS.
PPP2CB/PPP2CA/104995460 [PPP2C] dephosphorylates KSR2 and BRAF.
KSR2 binds YWHAB group.
IPO7 activates MAPK3/104995620 [ERK].
XPO1 inhibits ETV6.
SIAH1 group (SIAH1, 104980286 [SIAH1], 104983102 [SIAH1], 104989793 [SIAH1]) binds TBL1X/TBL1XR1.
SIAH1 group activates UBE2D4 group (UBE2D4, UBE2D1, UBE2D3, UBE2D2, 104994634 [UBE2D], 105001314 [UBE2D], 105005565 [UBE2D]).
FRK phosphorylates DOK2.
SRC phosphorylates DOK2.
TEC phosphorylates DOK2.
RREB1 inhibits JUN.
JUN induces expression of BMP4, PFN4 group (PFN4, PFN3, PFN1, PFN2, 104994818 [PFN]) and DUSP10.
DUSP10 inhibits MAPK9/MAPK10/MAPK8 by dephosphorylation.
MAPK9/MAPK10/MAPK8 phosphorylates JUN.
MAPK9/MAPK10/MAPK8 inhibits ETV6 by phosphorylation.
ETV6 represses expression of BMP4, PFN4 group and DUSP10.
RAC1 activates TNIK and MAP3K9.
TNIK phosphorylates MAP3K9 and MAP3K7.
TNIK binds TRAF6.
TRAF6 binds MAP3K7.
MAP3K7 phosphorylates MAP2K7 and MAP2K4.
MAP2K4 phosphorylates MAPK9/MAPK10/MAPK8.
MAP2K7 phosphorylates MAPK9/MAPK10/MAPK8.
MAP3K9 phosphorylates MAP2K7.
PPM1B inhibits MAP3K9 and MAP3K7 by dephosphorylation.
STRN/STRN3/STRN4 binds MAPK9/MAPK10/MAPK8, MAP2K7 and JUN.
CYLD activates TRAF6.
TAB2 binds TRAF6 and MAP3K7.
MAP3K4 phosphorylates MAP2K3.
MAP2K3 phosphorylates MAPK12 group (MAPK12, MAPK11, MAPK14, MAPK13).
MAPK12 group phosphorylates ATF2 and MEF2A.
MAPK12 group indirectly induces expression of TBX2.
ATF2 induces expression of DUOX2/DUOX1.
MEF2A induces expression of SOD2.
MAP3K5 phosphorylates MAP2K3.
MAP3K7 phosphorylates MAP2K3.
MAP3K9 phosphorylates MAP2K3.
BMP4 activates BMPR1B.
BMPR1B acts indirectly on MAPK12 group.

[Genes]
ETS1 (104991981): C-ets-1 [K02678]
SOS2 (104990277): son of sevenless homolog 2 [K03099]
SOS1 (104999941): son of sevenless homolog 1 isoform X1 [K03099]
TRAF6 (104982477): TNF receptor-associated factor 6 [K03175; EC 2.3.2.27]
ETV6 (105002165): ETS translocation variant 6/7 [K03211]
RASA1 (104982501): Ras GTPase-activating protein 1 [K04352]
EGFR (104990172): epidermal growth factor receptor [K04361; EC 2.7.10.1]
GRB2 (105000345): growth factor receptor-bound protein 2 isoform X1 [K04364]
BRAF (104999381): serine/threonine-protein kinase B-raf isoform X1 [K04365; EC 2.7.11.1]
MAP2K1 (104984678): dual specificity mitogen-activated protein kinase kinase 1 isoform X1 [K04368; EC 2.7.12.2]
MAPK3 (104986748): mitogen-activated protein kinase 3 [K04371; EC 2.7.11.24]
104995620: mitogen-activated protein kinase 1 [K04371; EC 2.7.11.24]
PPP2CB (104987748): serine/threonine-protein phosphatase 2A catalytic subunit beta isoform isoform X1 [K04382; EC 3.1.3.16]
PPP2CA (104991861): serine/threonine-protein phosphatase 2A catalytic subunit alpha isoform [K04382; EC 3.1.3.16]
104995460: serine/threonine-protein phosphatase 2A catalytic subunit beta isoform [K04382; EC 3.1.3.16]
RAC1 (104992794): ras-related C3 botulinum toxin substrate 1 [K04392]
TAB2 (105004816): TGF-beta-activated kinase 1 and MAP3K7-binding protein 2 [K04404]
MAP3K9 (104993427): mitogen-activated protein kinase kinase kinase 9 [K04417; EC 2.7.11.25]
MAP3K5 (104991715): mitogen-activated protein kinase kinase kinase 5 [K04426; EC 2.7.11.25]
MAP3K7 (104984790): mitogen-activated protein kinase kinase kinase 7 isoform X1 [K04427; EC 2.7.11.25]
MAP3K4 (104989266): mitogen-activated protein kinase kinase kinase 4 isoform X1 [K04428; EC 2.7.11.25]
MAP2K4 (104990873): dual specificity mitogen-activated protein kinase kinase 4 [K04430; EC 2.7.12.2]
MAP2K7 (104979935): dual specificity mitogen-activated protein kinase kinase 7 [K04431; EC 2.7.12.2]
MAP2K3 (104990647): dual specificity mitogen-activated protein kinase kinase 3 [K04432; EC 2.7.12.2]
MAPK9 (104981526): mitogen-activated protein kinase 9 isoform X1 [K04440; EC 2.7.11.24]
MAPK10 (104992939): mitogen-activated protein kinase 10 isoform X1 [K04440; EC 2.7.11.24]
MAPK8 (104998999): mitogen-activated protein kinase 8 isoform X1 [K04440; EC 2.7.11.24]
MAPK12 (104981967): mitogen-activated protein kinase 12 [K04441; EC 2.7.11.24]
MAPK11 (104981977): mitogen-activated protein kinase 11 [K04441; EC 2.7.11.24]
MAPK14 (104994938): mitogen-activated protein kinase 14 isoform X1 [K04441; EC 2.7.11.24]
MAPK13 (104994939): mitogen-activated protein kinase 13 [K04441; EC 2.7.11.24]
JUN (105000175): transcription factor AP-1 [K04448]
ATF2 (105002941): cyclic AMP-dependent transcription factor ATF-2 isoform X1 [K04450]
PPM1B (104990292): protein phosphatase 1B isoform X1 [K04461; EC 3.1.3.16]
TLE3 (104984646): groucho [K04497]
104996742: groucho [K04497]
TLE4 (104996778): groucho [K04497]
TLE1 (104996786): groucho [K04497]
TLE2 (105005591): groucho [K04497]
TLE6 (105005593): groucho [K04497]
104980286: E3 ubiquitin-protein ligase SIAH1-like [K04506; EC 2.3.2.27]
104983102: E3 ubiquitin-protein ligase SIAH1-like [K04506; EC 2.3.2.27]
104989793: E3 ubiquitin-protein ligase SIAH1-like [K04506; EC 2.3.2.27]
SIAH1 (104991431): E3 ubiquitin-protein ligase SIAH1 isoform X1 [K04506; EC 2.3.2.27]
TBL1X (104981022): transducin (beta)-like 1 [K04508]
TBL1XR1 (104992723): transducin (beta)-like 1 [K04508]
SOD2 (104989284): superoxide dismutase [Mn], mitochondrial [K04564; EC 1.15.1.1]
BMP4 (104994225): bone morphogenetic protein 4 [K04662]
ROS1 (105004258): proto-oncogene tyrosine-protein kinase ROS [K05088; EC 2.7.10.1]
SRC (104980465): proto-oncogene tyrosine-protein kinase Src [K05704; EC 2.7.10.2]
PFN4 (104989025): profilin-4 isoform X1 [K05759]
PFN3 (104993331): profilin-3 [K05759]
PFN1 (104993965): profilin-1 [K05759]
104994818: profilin-2-like [K05759]
PFN2 (105001836): profilin-2 [K05759]
SHC1 (104987424): SHC-transforming protein 1 isoform X1 [K06279]
UBE2D4 (104984275): ubiquitin-conjugating enzyme E2 D4 isoform X1 [K06689; EC 2.3.2.23]
UBE2D1 (104988357): ubiquitin-conjugating enzyme E2 D1 [K06689; EC 2.3.2.23]
104994634: ubiquitin-conjugating enzyme E2 D3 [K06689; EC 2.3.2.23]
UBE2D3 (104994635): ubiquitin-conjugating enzyme E2 D3 [K06689; EC 2.3.2.23]
UBE2D2 (104996192): ubiquitin-conjugating enzyme E2 D2 isoform X1 [K06689; EC 2.3.2.23]
105001314: ubiquitin-conjugating enzyme E2 D3-like isoform X1 [K06689; EC 2.3.2.23]
105005565: ubiquitin-conjugating enzyme E2 D3 [K06689; EC 2.3.2.23]
PTPN11 (104980033): tyrosine-protein phosphatase non-receptor type 11 [K07293; EC 3.1.3.48]
104996105: tyrosine-protein phosphatase non-receptor type 11-like [K07293; EC 3.1.3.48]
TEC (105002333): tyrosine-protein kinase Tec isoform X1 [K07364; EC 2.7.10.2]
KRAS (105000225): GTPase KRas isoform X1 [K07827]
NR2E1 (105000707): nuclear receptor subfamily 2 group E member 1 [K08545]
CYLD (104999603): ubiquitin carboxyl-terminal hydrolase CYLD isoform X1 [K08601; EC 3.4.19.12]
TNIK (104985198): TRAF2 and NCK-interacting protein kinase isoform X1 [K08840; EC 2.7.11.1]
FRK (105000628): tyrosine-protein kinase FRK [K08892; EC 2.7.10.2]
MEF2A (104992834): MADS-box transcription enhancer factor 2A [K09260]
TBX2 (105004188): T-box protein 2 [K10176]
RASA3 (104982194): Ras GTPase-activating protein 3 [K12380]
DUOX2 (104994233): dual oxidase 2 [K13411; EC 1.6.3.1, 1.11.1.-]
DUOX1 (104994265): dual oxidase 1 [K13411; EC 1.6.3.1, 1.11.1.-]
BMPR1B (104994679): bone morphogenetic protein receptor type-1B isoform X1 [K13578; EC 2.7.11.30]
XPO1 (105005322): exportin-1 [K14290]
YWHAB (104989342): 14-3-3 protein beta/alpha [K16197]
104990630: 14-3-3 protein zeta/delta-like [K16197]
YWHAQ (104997350): 14-3-3 protein theta [K16197]
YWHAZ (105005492): 14-3-3 protein zeta/delta [K16197]
SPRY2 (104999557): protein sprouty homolog 2 [K17383]
STRN (104987593): striatin 1/3/4 [K17608]
STRN3 (104993668): striatin 1/3/4 [K17608]
STRN4 (104997727): striatin 1/3/4 [K17608]
KSR2 (104980188): kinase suppressor of Ras 2 [K18529; EC 2.7.11.1]
RREB1 (104985638): ras-responsive element-binding protein 1 [K20210]
PROX1 (104998047): prospero homeobox 1 [K20211]
DUSP10 (104998193): dual specificity protein phosphatase 10 [K20216; EC 3.1.3.16, 3.1.3.48]
IPO7 (104980557): importin-7 [K20223]
DOK2 (104992567): docking protein 2 [K20234]
SAMD10 (104986105): sterile alpha motif domain-containing protein 10/12 [K28209]
SAMD12 (105005435): sterile alpha motif domain-containing protein 10/12 [K28209]
